# Phytohormone action > strigolactone > perception and signal transduction > signal transducer (DLK2)

Organism: Ananas comosus
Source: MapMan bin assignment (PLAZA 5.0)

Genes assigned to this bin (1):
- LOC109717231 (probable esterase KAI2)

Identifier: 11.9.2.5
Parent bin: Phytohormone action > strigolactone > perception and signal transduction
